EMBL GEMs Marivita geojedonensis DPG 138: Nucleotide Salvage Pathway
Organism: Marivita geojedonensis DPG 138
95 reactions and 51 genes.
The model file names no subsystems; reactions are grouped by the subsystem or pathway that their identifiers have in BiGG, VMH, KEGG or MetaCyc, so a group may be only a fragment of its pathway.

- 2',3'-Cyclic UMP + H2O -> 3'-UMP + H+ in the periplasm. 2',3'-cyclic-nucleotide phosphodiesterase (UMP) (periplasm) (EC 3.1.4.16), encoded by WP_085637448.1.
- 3'-UMP + H2O -> Phosphate + Uridine in the periplasm. 3'-nucleotidase (UMP) (periplasm) (EC 3.1.3.6), encoded by WP_085637448.1.
- 2',3'-Cyclic CMP + H2O -> 3'-cmp + H+ in the periplasm. 2',3'-cyclic-nucleotide phosphodiesterase (CMP) (periplasm) (EC 3.1.4.16), encoded by WP_085637448.1.
- 3'-cmp + H2O -> Cytidine + Phosphate in the periplasm. 3'-nucleotidase (CMP) (periplasm) (EC 3.1.3.6), encoded by WP_085637448.1.
- 2',3'-Cyclic AMP + H2O -> 3'-AMP + H+ in the periplasm. 2',3'-cyclic-nucleotide phosphodiesterase (AMP) (periplasm) (EC 3.1.4.16), encoded by WP_085637448.1.
- 3'-AMP + H2O -> Adenosine + Phosphate in the periplasm. 3'-nucleotidase (AMP) (periplasm) (EC 3.1.3.6), encoded by WP_085637448.1.
- 2',3'-Cyclic GMP + H2O -> 3'-GMP + H+ in the periplasm. 2',3'-cyclic-nucleotide phosphodiesterase (GMP) (periplasm) (EC 3.1.4.16), encoded by WP_085637448.1.
- 3'-GMP + H2O -> Guanosine + Phosphate in the periplasm. 3'-nucleotidase (GMP) (periplasm) (EC 3.1.3.6), encoded by WP_085637448.1.
- AMP + ATP <-> 2 ADP in the cytosol. Adenylate kinase (EC 2.7.4.3), encoded by WP_085636143.1 or WP_085639644.1.
- AMP + GTP <-> ADP + GDP in the cytosol. Adentylate kinase (GTP) (EC 2.7.4.4), encoded by WP_085636143.1 or WP_085639644.1.
- ATP -> CAMP + Diphosphate in the cytosol. Adenylate cyclase (EC 4.6.1.1), encoded by WP_085636466.1 or WP_085640369.1.
- CAMP + H2O -> AMP + H+ in the cytosol. 3',5'-cyclic-nucleotide phosphodiesterase (EC 3.1.4.53), no gene assigned.
- AMP + H2O -> Adenine + Alpha-D-Ribose 5-phosphate in the cytosol. AMP nucleosidase (EC 3.2.2.4), encoded by WP_085635470.1.
- Adenine + H+ + H2O -> Hypoxanthine + Ammonium in the cytosol. Adenine deaminase (EC 3.5.4.2), encoded by WP_085640150.1.
- H2O + Hypoxanthine + Nicotinamide adenine dinucleotide -> H+ + Nicotinamide adenine dinucleotide - reduced + Xanthine in the cytosol. Hypoxanthine dehydrogenase (EC 1.17.1.4), encoded by WP_085635808.1 or (WP_085636298.1 and WP_085636299.1).
- Phosphate + Xanthosine <-> Alpha-D-Ribose 1-phosphate + Xanthine in the cytosol. Purine-nucleoside phosphorylase (Xanthosine) (EC 2.4.2.1), encoded by WP_085634681.1.
- Adenosine + Phosphate <-> Adenine + Alpha-D-Ribose 1-phosphate in the cytosol. Purine-nucleoside phosphorylase (Adenosine) (EC 2.4.2.1), encoded by WP_085634681.1.
- Adenine + 5-Phospho-alpha-D-ribose 1-diphosphate -> AMP + Diphosphate in the cytosol. Adenine phosphoribosyltransferase (EC 2.4.2.8), encoded by WP_085636021.1.
- Deoxyadenosine + Phosphate <-> 2-Deoxy-D-ribose 1-phosphate + Adenine in the cytosol. Purine-nucleoside phosphorylase (Deoxyadenosine) (EC 2.4.2.1), encoded by WP_085634681.1.
- Deoxyuridine + Phosphate <-> 2-Deoxy-D-ribose 1-phosphate + Uracil in the cytosol. Deoxyuridine phosphorylase (EC 2.4.2.4), encoded by WP_085636215.1.
- Deoxyguanosine + Phosphate <-> 2-Deoxy-D-ribose 1-phosphate + Guanine in the cytosol. Purine-nucleoside phosphorylase (Deoxyguanosine) (EC 2.4.2.4), encoded by WP_085634681.1.
- Deoxyinosine + Phosphate <-> 2-Deoxy-D-ribose 1-phosphate + Hypoxanthine in the cytosol. Purine-nucleoside phosphorylase (Deoxyinosine) (EC 2.4.2.4), encoded by WP_085634681.1.
- Phosphate + Thymidine <-> 2-Deoxy-D-ribose 1-phosphate + Thymine in the cytosol. Thymidine phosphorylase (EC 2.4.2.4), encoded by WP_085636215.1.
- Hypoxanthine + 5-Phospho-alpha-D-ribose 1-diphosphate -> IMP + Diphosphate in the cytosol. Hypoxanthine phosphoribosyltransferase (Hypoxanthine) (EC 2.4.2.8), encoded by WP_085635896.1 or WP_085639300.1.
- Inosine + Phosphate <-> Hypoxanthine + Alpha-D-Ribose 1-phosphate in the cytosol. Purine-nucleoside phosphorylase (Inosine) (EC 2.4.2.15), encoded by WP_085634681.1.
- Guanosine + Phosphate <-> Guanine + Alpha-D-Ribose 1-phosphate in the cytosol. Purine-nucleoside phosphorylase (Guanosine) (EC 2.4.2.15), encoded by WP_085634681.1.
- Guanine + H+ + H2O -> Ammonium + Xanthine in the cytosol. Guanine deaminase (EC 3.5.4.3), encoded by WP_085639847.1.
- H2O + Nicotinamide adenine dinucleotide + Xanthine -> H+ + Nicotinamide adenine dinucleotide - reduced + Urate in the cytosol. Xanthine dehydrogenase (EC 1.17.1.4), encoded by WP_085635808.1 or WP_085639275.1 or (WP_085636298.1 and WP_085636299.1).
- 5-Phospho-alpha-D-ribose 1-diphosphate + Xanthine -> Diphosphate + Xanthosine 5'-phosphate in the cytosol. Xanthine phosphoribosyltransferase (EC 2.4.2.8), encoded by WP_085639300.1.
- H2O + Xanthosine 5'-phosphate -> Phosphate + Xanthosine in the cytosol. 5'-nucleotidase (XMP) (EC 3.1.3.5), encoded by WP_085637448.1.
- H2O + Xanthosine -> D-Ribose + Xanthine in the cytosol. Xanthosine hydrolase (EC 3.2.2.1), encoded by WP_085637468.1.
- Guanine + 5-Phospho-alpha-D-ribose 1-diphosphate -> GMP + Diphosphate in the cytosol. Guanine phosphoribosyltransferase (EC 2.4.2.8), encoded by WP_085635896.1 or WP_085636021.1 or WP_085639300.1.
- ATP + GMP <-> ADP + GDP in the cytosol. Guanylate kinase (GMP:ATP) (EC 2.7.4.8), encoded by WP_085640883.1.
- GMP + H2O -> Guanosine + Phosphate in the cytosol. 5'-nucleotidase (GMP) (EC 3.1.3.5), encoded by WP_085637448.1.
- 5-Phospho-alpha-D-ribose 1-diphosphate + Uracil -> Diphosphate + UMP in the cytosol. Uracil phosphoribosyltransferase (EC 2.4.2.9), encoded by WP_085636213.1.
- H2O + UMP -> Phosphate + Uridine in the cytosol. 5'-nucleotidase (UMP) (EC 3.1.3.5), encoded by WP_085635492.1 or WP_085636322.1 or WP_085637448.1.
- ATP + UMP <-> ADP + UDP in the cytosol. UMP kinase (EC 2.7.4.4), encoded by WP_085637622.1 or WP_085639103.1.
- ATP + H+ + H2O -> ITP + Ammonium in the cytosol. ATP amine hydrolysis (spontaneous) (EC 3.5.4.18), spontaneous (no gene).
- AMP + ITP <-> ADP + IDP in the cytosol. Adentylate kinase (ITP), encoded by WP_085636143.1 or WP_085639644.1.
- H2O + ITP -> H+ + IDP + Phosphate in the cytosol. Nucleoside-triphosphatase (ITP) (EC 3.6.1.5), encoded by WP_085635733.1 or WP_085640229.1.
- H2O + ITP -> H+ + IMP + Diphosphate in the cytosol. Nucleoside triphosphate pyrophosphorylase (itp) (EC 3.6.1.8), encoded by WP_085638288.1.
- Cytosine + H+ + H2O -> Ammonium + Uracil in the cytosol. Cytosine deaminase (EC 3.5.4.1), encoded by WP_085635498.1 or WP_085635978.1.
- ATP + CMP <-> ADP + CDP in the cytosol. Cytidylate kinase (CMP) (EC 2.7.4.25), encoded by WP_085637622.1.
- ATP + CDP <-> ADP + CTP in the cytosol. Nucleoside-diphosphate kinase (ATP:CDP) (EC 2.7.4.6), encoded by WP_085635859.1 or WP_085639644.1.
- CTP + H2O -> CDP + H+ + Phosphate in the cytosol. Nucleoside-triphosphatase (CTP) (EC 3.6.1.5), encoded by WP_085635733.1 or WP_085640229.1.
- CDP + Reduced thioredoxin -> DCDP + H2O + Oxidized thioredoxin in the cytosol. Ribonucleoside-diphosphate reductase (CDP) (EC 1.17.4.1), encoded by WP_085636283.1 or WP_085638169.1 or WP_085639278.1 or WP_085640393.1.
- ATP + DCMP <-> ADP + DCDP in the cytosol. Cytidylate kinase (dCMP) (EC 2.7.4.25), encoded by WP_085637622.1.
- ATP + DCDP <-> ADP + DCTP in the cytosol. Nucleoside-diphosphate kinase (ATP:dCDP) (EC 2.7.4.6), encoded by WP_085635859.1 or WP_085639644.1.
- DCTP + H2O -> DCMP + H+ + Diphosphate in the cytosol. Nucleoside triphosphate pyrophosphorylase (dctp) (EC 3.6.1.65), encoded by WP_085634948.1 or WP_085641285.1.
- DCMP + H2O -> Deoxycytidine + Phosphate in the cytosol. 5'-nucleotidase (dCMP) (EC 3.1.3.89), encoded by WP_085637448.1.
- Deoxycytidine + H+ + H2O -> Deoxyuridine + Ammonium in the cytosol. Deoxycytidine deaminase (EC 3.5.4.5), encoded by WP_085636317.1.
- ATP + Deoxyuridine -> ADP + DUMP + H+ in the cytosol. Deoxyuridine kinase (ATP:Deoxyuridine) (EC 2.7.1.21), encoded by WP_085635222.1.
- DUMP + H2O -> Deoxyuridine + Phosphate in the cytosol. 5'-nucleotidase (dUMP) (EC 3.1.3.89), encoded by WP_085635492.1 or WP_085636322.1 or WP_085637448.1.
- ATP + DUMP <-> ADP + DUDP in the cytosol. Uridylate kinase (dUMP) (EC 2.7.4.9), encoded by WP_085639103.1.
- ATP + DUDP <-> ADP + DUTP in the cytosol. Nucleoside-diphosphate kinase (ATP:dUDP) (EC 2.7.4.6), encoded by WP_085635859.1 or WP_085639644.1.
- DUTP + H2O -> DUMP + H+ + Diphosphate in the cytosol. DUTP diphosphatase (EC 3.6.1.23), encoded by WP_085635604.1.
- CTP + H2O -> CMP + H+ + Diphosphate in the cytosol. Nucleoside triphosphate pyrophosphorylase (ctp) (EC 3.6.1.8), encoded by WP_085634948.1 or WP_085641285.1.
- 2 GTP -> 2 Diphosphate + Cyclic diguanosine monophosphate in the cytosol. Diguanylate cyclase, encoded by WP_085635905.1 or WP_085636051.1 or WP_085636637.1 or WP_085640590.1 or WP_085640906.1 or WP_085641067.1 or WP_085641077.1.
- GTP + H+ + H2O -> Ammonium + XTP in the cytosol. GTP amine hydrolysis (spontaneous), spontaneous (no gene).
- H2O + XTP -> H+ + Diphosphate + Xanthosine 5'-phosphate in the cytosol. Nucleoside triphosphate pyrophosphorylase (xtp) (EC 3.6.1.66), encoded by WP_085638288.1.
- GTP -> 3',5'-Cyclic GMP + Diphosphate in the cytosol. Guanylate cyclase (EC 4.6.1.2), encoded by WP_085636466.1 or WP_085640369.1.
- 3',5'-Cyclic GMP + H2O -> GMP + H+ in the cytosol. 3',5'-cyclic-nucleotide phosphodiesterase (EC 3.1.4.35), no gene assigned.
- H2O + 5-Phosphoguanylyl(3->5)guanosine -> 2 GMP + H+ in the cytosol. Linear diguanylate phosphodiesterase, no gene assigned.
- ATP + GDP <-> ADP + GTP in the cytosol. Nucleoside-diphosphate kinase (ATP:GDP) (EC 2.7.4.6), encoded by WP_085635859.1 or WP_085639644.1.
- ATP + UDP <-> ADP + UTP in the cytosol. Nucleoside-diphosphate kinase (ATP:UDP) (EC 2.7.4.6), encoded by WP_085635859.1 or WP_085639644.1.
- H2O + UTP -> H+ + Diphosphate + UMP in the cytosol. Nucleoside triphosphate pyrophosphorylase (utp) (EC 3.6.1.8), encoded by WP_085641285.1.
- ATP + H+ + Nicotinate D-ribonucleotide <-> Deamino-NAD+ + Diphosphate in the cytosol. Nicotinate-nucleotide adenylyltransferase (EC 2.7.7.18), encoded by WP_085636241.1.
- CMP + H2O -> Cytidine + Phosphate in the cytosol. 5'-nucleotidase (CMP) (EC 3.1.3.91), encoded by WP_085637448.1.
- Cytidine + H+ + H2O -> Ammonium + Uridine in the cytosol. Cytidine deaminase (EC 3.5.4.5), encoded by WP_085636317.1.
- AMP + H2O -> Adenosine + Phosphate in the cytosol. 5'-nucleotidase (AMP) (EC 3.1.3.5), encoded by WP_085637448.1.
- Adenosine + H+ + H2O -> Inosine + Ammonium in the cytosol. Adenosine deaminase (EC 3.5.4.4), encoded by WP_085636316.1.
- H2O + Inosine -> Hypoxanthine + D-Ribose in the cytosol. Inosine hydrolase (EC 3.2.2.8), encoded by WP_085637468.1.
- Adenosine + ATP -> ADP + AMP + H+ in the cytosol. Adenosine kinase (EC 2.7.1.74), encoded by WP_085636143.1 or WP_085639644.1.
- GTP + H2O -> GDP + H+ + Phosphate in the cytosol. Nucleoside-triphosphatase (GTP) (EC 3.6.5.6), encoded by WP_085635733.1 or WP_085640229.1.
- GTP + H2O -> GMP + H+ + Diphosphate in the cytosol. Nucleoside triphosphate pyrophosphorylase (gtp) (EC 3.6.1.8), encoded by WP_085634948.1 or WP_085641285.1.
- ATP + H2O -> AMP + H+ + Diphosphate in the cytosol. Nucleoside triphosphate pyrophosphorylase (atp) (EC 3.6.1.8), encoded by WP_085641285.1.
- ADP + Reduced thioredoxin -> DADP + H2O + Oxidized thioredoxin in the cytosol. Ribonucleoside-diphosphate reductase (ADP) (EC 1.17.4.1), encoded by WP_085636283.1 or WP_085638169.1 or WP_085639278.1 or WP_085640393.1.
- ATP + DAMP <-> ADP + DADP in the cytosol. Deoxyadenylate kinase (EC 2.7.4.3), encoded by WP_085636143.1 or WP_085638238.1 or WP_085639644.1.
- ATP + DADP <-> ADP + DATP in the cytosol. Nucleoside-diphosphate kinase (ATP:dADP) (EC 2.7.4.6), encoded by WP_085635859.1 or WP_085639644.1.
- DATP + H2O -> DAMP + H+ + Diphosphate in the cytosol. Nucleoside triphosphate pyrophosphorylase (datp) (EC 3.6.1.19), encoded by WP_085641285.1.
- DAMP + H2O -> Deoxyadenosine + Phosphate in the cytosol. 5'-nucleotidase (dAMP) (EC 3.1.3.89), encoded by WP_085637448.1.
- Deoxyadenosine + H+ + H2O -> Deoxyinosine + Ammonium in the cytosol. Deoxyadenosine deaminase (EC 3.5.4.4), encoded by WP_085636316.1.
- GDP + Reduced thioredoxin -> DGDP + H2O + Oxidized thioredoxin in the cytosol. Ribonucleoside-diphosphate reductase (GDP) (EC 1.17.4.1), encoded by WP_085636283.1 or WP_085638169.1 or WP_085639278.1 or WP_085640393.1.
- ATP + DGMP <-> ADP + DGDP in the cytosol. Deoxyguanylate kinase (dGMP:ATP) (EC 2.7.4.8), encoded by WP_085640883.1.
- ATP + DGDP <-> ADP + DGTP in the cytosol. Nucleoside-diphosphate kinase (ATP:dGDP) (EC 2.7.4.6), encoded by WP_085635859.1 or WP_085639644.1.
- DGTP + H2O -> DGMP + H+ + Diphosphate in the cytosol. Nucleoside triphosphate pyrophosphorylase (dgtp) (EC 3.6.1.19), encoded by WP_085634948.1 or WP_085641285.1.
- DGMP + H2O -> Deoxyguanosine + Phosphate in the cytosol. 5'-nucleotidase (dGMP) (EC 3.1.3.89), encoded by WP_085637448.1.
- DGTP + H2O -> Deoxyguanosine + Inorganic triphosphate in the cytosol. Nucleoside triphosphate tripolyhydrolase (EC 3.1.5.1), encoded by WP_085638804.1.
- Reduced thioredoxin + UDP -> DUDP + H2O + Oxidized thioredoxin in the cytosol. Ribonucleoside-diphosphate reductase (UDP) (EC 1.17.4.1), encoded by WP_085636283.1 or WP_085638169.1 or WP_085639278.1 or WP_085640393.1.
- GTP + Flavodoxin (reduced) - obsolete -> DGTP + H2O + Flavodoxin (oxidized) - obsolete in the cytosol. Ribonucleoside-triphosphate reductase (GTP) (flavodoxin), no gene assigned.
- ATP + DTMP <-> ADP + DTDP in the cytosol. DTMP kinase (EC 2.7.4.9), encoded by WP_085636082.1.
- ATP + DTDP <-> ADP + DTTP in the cytosol. Nucleoside-diphosphate kinase (ATP:dTDP) (EC 2.7.4.6), encoded by WP_085635859.1 or WP_085639644.1.
- DTTP + H2O -> DTMP + H+ + Diphosphate in the cytosol. Nucleoside triphosphate pyrophosphorylase (dttp) (EC 3.6.1.19), encoded by WP_085641285.1.
- DTMP + H2O -> Phosphate + Thymidine in the cytosol. 5'-nucleotidase (dTMP) (EC 3.1.3.89), encoded by WP_085635492.1 or WP_085636322.1 or WP_085637448.1.
- ATP + Thymidine -> ADP + DTMP + H+ in the cytosol. Thymidine kinase (ATP:thymidine) (EC 2.7.1.21), encoded by WP_085635222.1.